Organism: Desulfosporosinus lacus DSM 15449. Proteins placed by automatic annotation (unreviewed entries).

Sub-pathway: propanoate from L-threonine
Step 1 of 4: threonine ammonia-lyase (EC 4.3.1.19). Genes: SAMN02746098_05339 (A0A1M6HEN6)
  L-threonine = 2-oxobutanoate + NH4(+) [RHEA:22108]

Pathway: L-threonine degradation via propanoate pathway (amino-acid degradation) in Desulfosporosinus lacus DSM 15449.
